Organism: Paracoccus denitrificans PD1222. Proteins placed by automatic annotation (unreviewed entries).

Sub-pathway: L-serine from 3-phospho-D-glycerate
Step 1 of 3: phosphoglycerate dehydrogenase (EC 1.1.1.95); 2-oxoglutarate reductase (EC 1.1.1.399). Genes: Pden_0814 (A1B082)
  (2R)-3-phosphoglycerate + NAD(+) = 3-phosphooxypyruvate + NADH + H(+) [RHEA:12641]
  (R)-2-hydroxyglutarate + NAD(+) = 2-oxoglutarate + NADH + H(+) [RHEA:49612]
Step 2 of 3: phosphoserine transaminase (EC 2.6.1.52). Genes: Pden_0813 (A1B081)
  O-phospho-L-serine + 2-oxoglutarate = 3-phosphooxypyruvate + L-glutamate [RHEA:14329]
Step 3 of 3: phosphoserine phosphatase (EC 3.1.3.3). Genes: Pden_0812 (A1B080)
  O-phospho-D-serine + H2O = D-serine + phosphate [RHEA:24873]
  O-phospho-L-serine + H2O = L-serine + phosphate [RHEA:21208]

Pathway: L-serine biosynthesis (amino-acid biosynthesis) in Paracoccus denitrificans PD1222.
